Pathway: Thiamine metabolism - Thalassospira tepidiphila
KEGG pathway ttb00730
Organism: Thalassospira tepidiphila (Prokaryotes > Bacteria > Alphaproteobacteria > Thalassospira)
The steps and any description are KEGG's general ones. This genome's genes are matched to them by orthology.
Only part of this genome's gene assignments is listed here.
Class: Metabolism > Metabolism of cofactors and vitamins

Thiamine salvage pathway, HMP/HET => TMP (module M00899, complete in this genome)
(1) 5-(2-Hydroxyethyl)-4-methylthiazole => 4-Methyl-5-(2-phosphooxyethyl)thiazole. ATP + 5-(2-Hydroxyethyl)-4-methylthiazole <=> ADP + 4-Methyl-5-(2-phosphooxyethyl)thiazole (R04448, EC 2.7.1.50). Catalysed by hydroxyethylthiazole kinase: thiM (MACH01_35680).
(2) New starting compound: 4-Amino-5-hydroxymethyl-2-methylpyrimidine => 4-Amino-2-methyl-5-(phosphooxymethyl)pyrimidine. Reaction R03471.
(3) 4-Amino-2-methyl-5-(phosphooxymethyl)pyrimidine => 4-Amino-5-hydroxymethyl-2-methylpyrimidine diphosphate. Reaction R04509.
(4) 4-Amino-5-hydroxymethyl-2-methylpyrimidine diphosphate + 4-Methyl-5-(2-phosphooxyethyl)thiazole => Thiamin monophosphate. 4-Amino-5-hydroxymethyl-2-methylpyrimidine diphosphate + 4-Methyl-5-(2-phosphooxyethyl)thiazole <=> Diphosphate + Thiamin monophosphate (R03223, EC 2.5.1.3). Catalysed by thiamine-phosphate pyrophosphorylase: thiE_1 (MACH01_22320), thiE_2 (MACH01_35690), MACH01_36970.

Further reactions
1-Deoxy-D-xylulose 5-phosphate + Iminoglycine + Thiocarboxy-[sulfur-carrier protein] => 2-[(2R,5Z)-2-Carboxy-4-methylthiazol-5(2H)-ylidene]ethyl phosphate. 1-Deoxy-D-xylulose 5-phosphate + Iminoglycine + Thiocarboxy-[sulfur-carrier protein] <=> 2-[(2R,5Z)-2-Carboxy-4-methylthiazol-5(2H)-ylidene]ethyl phosphate + Sulfur-carrier protein + 2 H2O (R10247, EC 2.8.1.10). Catalysed by thiazole synthase: thiG (MACH01_12720).
4-Amino-5-hydroxymethyl-2-methylpyrimidine diphosphate + 2-(2-Carboxy-4-methylthiazol-5-yl)ethyl phosphate => Thiamin monophosphate. 4-Amino-5-hydroxymethyl-2-methylpyrimidine diphosphate + 2-(2-Carboxy-4-methylthiazol-5-yl)ethyl phosphate <=> Thiamin monophosphate + Diphosphate + CO2 (R10712, EC 2.5.1.3). Catalysed by thiamine-phosphate pyrophosphorylase: thiE_1, thiE_2, MACH01_36970.
Thiamin monophosphate => Thiamin diphosphate. ATP + Thiamin monophosphate <=> ADP + Thiamin diphosphate (R00617, EC 2.7.4.16). Catalysed by thiamine-monophosphate kinase: thiL (MACH01_16700).
Thiamin diphosphate => Thiamin triphosphate. Thiamin diphosphate + ADP <=> Thiamin triphosphate + AMP (R11319, EC 2.7.4.3). Catalysed by adenylate kinase: adk (MACH01_24160).
Thiamine => 4-Amino-5-hydroxymethyl-2-methylpyrimidine + 5-(2-Hydroxyethyl)-4-methylthiazole. Thiamine + H2O <=> 4-Amino-5-hydroxymethyl-2-methylpyrimidine + 5-(2-Hydroxyethyl)-4-methylthiazole + H+ (R02133, EC 3.5.99.2). Catalysed by thiaminase (transcriptional activator TenA): MACH01_13090.
4-Amino-5-aminomethyl-2-methylpyrimidine => 4-Amino-5-hydroxymethyl-2-methylpyrimidine. 4-Amino-5-aminomethyl-2-methylpyrimidine + H2O <=> 4-Amino-5-hydroxymethyl-2-methylpyrimidine + Ammonia (R09993, EC 3.5.99.2). Catalysed by thiaminase (transcriptional activator TenA): MACH01_13090.
D-Glyceraldehyde 3-phosphate + Pyruvate => 1-Deoxy-D-xylulose 5-phosphate. Pyruvate + D-Glyceraldehyde 3-phosphate <=> 1-Deoxy-D-xylulose 5-phosphate + CO2 (R05636, EC 2.2.1.7). Catalysed by 1-deoxy-D-xylulose-5-phosphate synthase: dxs (MACH01_23130).
[Enzyme]-cysteine + L-Cysteine => [Enzyme]-S-sulfanylcysteine. [Enzyme]-cysteine + L-Cysteine <=> [Enzyme]-S-sulfanylcysteine + L-Alanine (R07460, EC 2.8.1.7). Catalysed by cysteine desulfurase: nifS (MACH01_13010), iscS (MACH01_13020).

Modules complete in this genome
Thiamine salvage pathway, HMP/HET => TMP (M00899)
